L-arginine biosynthesis in Staphylococcus piscifermentans

Class: Amino-acid biosynthesis. Proteins placed by automatic annotation (unreviewed entries).

Sub-pathway: carbamoyl phosphate from bicarbonate
Step 1 of 1: carbamoyl-phosphate synthase (glutamine-hydrolyzing) (EC 6.3.5.5). Genes: carA (SPI02_07680, A0A239U711)
  hydrogencarbonate + L-glutamine + 2 ATP + H2O = carbamoyl phosphate + L-glutamate + 2 ADP + phosphate + 2 H(+) [RHEA:18633]
  L-glutamine + H2O = L-glutamate + NH4(+) [RHEA:15889]
Step 1 of 1: carbamoyl-phosphate synthase (glutamine-hydrolyzing) (EC 6.3.5.5); carbamoyl-phosphate synthase (ammonia) (EC 6.3.4.16). Genes: carB (SPI02_07670, A0A239U733)
  hydrogencarbonate + L-glutamine + 2 ATP + H2O = carbamoyl phosphate + L-glutamate + 2 ADP + phosphate + 2 H(+) [RHEA:18633]
  hydrogencarbonate + NH4(+) + 2 ATP = carbamoyl phosphate + 2 ADP + phosphate + 2 H(+) [RHEA:18029]

Sub-pathway: L-arginine from L-ornithine and carbamoyl phosphate
Step 2 of 3: argininosuccinate synthase (EC 6.3.4.5). Genes: argG (SPI02_05120, A0A239UBN1)
  L-citrulline + L-aspartate + ATP = 2-(N(omega)-L-arginino)succinate + AMP + diphosphate + H(+) [RHEA:10932]
Step 3 of 3: argininosuccinate lyase (EC 4.3.2.1). Genes: argH (SPI02_05130, A0A239UB04)
  2-(N(omega)-L-arginino)succinate = fumarate + L-arginine [RHEA:24020]

Not placed at a step:
Other members. Genes: argR_2 (SPI02_14480, A0A239TL41), argR_1 (SPI02_13400, A0A239U4H6)
